Organism: Physcomitrium patens
Source: MapMan bin assignment (MapMan store resource 542)

Genes assigned to this bin (1):
- pp3c16_12470v3.1

MapMan bin: Protein homeostasis > ubiquitin-proteasome system > ubiquitin-fold protein deconjugation > ubiquitin deconjugation > UCH deubiquitinase activities > deubiquitinase (UCH1/2)
Identifier: 19.2.3.1.3.1
Parent bin: Protein homeostasis > ubiquitin-proteasome system > ubiquitin-fold protein deconjugation > ubiquitin deconjugation > UCH deubiquitinase activities
